A KEGG organism pathway
Organism: Wukongibacter baidiensis DY30321
Genes are placed on KEGG's reference pathway by orthology. The organism may not use every step.
Only part of this genome's gene assignments is listed here.

[Reactions]
* Cobalt-precorrin 5B => Cobalt-precorrin 6. Cobalt-precorrin 5B + S-Adenosyl-L-methionine <=> Cobalt-precorrin 6 + S-Adenosyl-L-homocysteine (R07773, EC 2.1.1.195). Catalysed by cobalt-precorrin-5B (C1)-methyltransferase: cbiD (R9X47_05345).

This pathway is Porphyrin metabolism - Wukongibacter baidiensis DY30321.
KEGG pathway wbd00860
Class: Metabolism > Metabolism of cofactors and vitamins
